Glycosylphosphatidylinositol-anchor biosynthesis in Entamoeba histolytica HM-1:IMSS

Class: Glycolipid biosynthesis. Proteins placed by automatic annotation (unreviewed entries).

Other members. Genes: EHI_091960 (B1N2N0), EHI_068330 (C4LU26), EHI_092280 (C4LUZ2), EHI_103330 (C4LVH7), EHI_130880 (C4LXF6), EHI_035390 (C4LXX0), EHI_005120 (C4M0A5), EHI_015270 (C4M0W5), EHI_107320 (C4M173), EHI_029580 (C4M7V9), EHI_105870 (C4M9H3), EHI_031520 (C4MBA0)
